Path2Models BMID000000140665: Steroid biosynthesis
Organism: Clavispora lusitaniae (strain ATCC 42720)
23 reactions and 16 genes.
The model assigns no subsystems; reactions are grouped by the KEGG pathway of their KEGG reaction, so a group may be only a fragment of its pathway. Arrows are two-way because the pipeline did not curate directions.

1. R07486 (MNXR17337_i), EC 1.14.21.6, 1.3.3.-
   2 H(+) + 5-dehydroavenasterol <=> avenasterol  (intracellular)
   Genes: CLUG_05120

2. 5alpha-cholest-7-en-3beta-ol, NADH:oxygen 5-oxidoreductase (MNXR15305_i), EC 1.14.21.6
   2 H2O + cholesta-5,7-dien-3beta-ol + NAD(+) <=> H(+) + NADH(2-) + dioxygen + 5alpha-cholest-7-en-3beta-ol  (intracellular)
   Genes: CLUG_05120

3. 5alpha-cholest-7-en-3beta-ol, NADPH:oxygen 5-oxidoreductase (MNXR3339_i), EC 1.14.21.6, 1.3.3.2
   2 H2O + NADP(+) + cholesta-5,7-dien-3beta-ol <=> H(+) + dioxygen + NADPH + 5alpha-cholest-7-en-3beta-ol  (intracellular)
   Genes: CLUG_05120

4. sterol,NADPH:oxygen oxidoreductase (14-methyl cleaving) (MNXR33163_i), EC 1.14.13.70
   4 H2O + formate + 3 NADP(+) + 4α-methyl-5α-ergosta-8,14,24(28)-trien-3β-ol <=> 2 H(+) + obtusifoliol + 3 dioxygen + 3 NADPH  (intracellular)
   Genes: CLUG_04932

5. R07509 (MNXR60427_i), EC 1.14.13.72
   4 H2O + 4α-carboxy-4β-methyl-5α-cholesta-8,24-dien-3β-ol + 3 NADP(+) <=> 2 H(+) + 3 dioxygen + 3 NADPH + 14-demethyllanosterol  (intracellular)
   Genes: CLUG_00377 or CLUG_02113

6. 4,4-dimethyl-5a-cholesta-8,24-dien-3b-ol:NADP+ D14-oxidoreductase (MNXR1000_i), EC 1.3.1.70
   H(+) + 4,4-dimethyl-5alpha-cholesta-8,14,24-trien-3beta-ol + NADPH <=> NADP(+) + 14-demethyllanosterol  (intracellular)
   Genes: CLUG_03122

7. ergosterol:NADP+ Delta24(24(1))-oxidoreductase (MNXR1022_i), EC 1.3.1.71
   H(+) + ergosta-5,7,22,24(28)-tetraen-3beta-ol + NADPH <=> NADP(+) + ergosterol  (intracellular)
   Genes: CLUG_01341

8. R07506 (MNXR60426_i)
   H(+) + ergosta-5,7,22,24(28)-tetraen-3beta-ol + NADPH <=> NADP(+) + ergosta-5,7,24(28)-trien-3beta-ol  (intracellular)
   Genes: CLUG_04246

9. 5alpha-cholest-7-en-3beta-ol, NAD(P)H:oxygen 5-oxidoreductase (MNXR60425_i), EC 1.14.21.6
   H(+) + ergosta-5,7,24(28)-trien-3beta-ol + NADPH <=> NADP(+) + episterol  (intracellular)
   Genes: CLUG_05120

10. R07497 (MNXR55133_i)
   fecosterol <=> episterol  (intracellular)
   Genes: CLUG_00970

11. R07491 (MNXR60422_i), EC 1.14.21.6
   episterol <=> ergosta-5,7,24(28)-trien-3beta-ol  (intracellular)
   Genes: CLUG_05120

12. R07483 (MNXR34688_i), EC 1.3.1.70
   H(+) + NADPH + 4α-methyl-5α-ergosta-8,14,24(28)-trien-3β-ol <=> NADP(+) + 4α-methyl-5α-ergosta-8,24-dien-3β-ol  (intracellular)
   Genes: CLUG_03122

13. R07494 (MNXR60423_i), EC 1.1.1.170
   CO(2) + 3-dehydro-4-methylzymosterol + NADPH <=> 4α-carboxy-4β-methyl-5α-cholesta-8,24-dien-3β-ol + NADP(+)  (intracellular)
   Genes: CLUG_01042

14. Lanosterol,NADPH:oxygen oxidoreductase (14-methyl cleaving) (MNXR3255_i), EC 1.14.13.70
   2 H(+) + 3 dioxygen + lanosterol + 3 NADPH <=> 4,4-dimethyl-5alpha-cholesta-8,14,24-trien-3beta-ol + 4 H2O + formate + 3 NADP(+)  (intracellular)
   Genes: CLUG_04932

15. 4alpha-methylzymosterol:NADP+ 3-oxidoreductase (MNXR56252_i), EC 1.1.1.270
   H(+) + 3-dehydro-4-methylzymosterol + NADPH <=> 4alpha-methylzymosterol + NADP(+)  (intracellular)
   Genes: CLUG_05409

16. presqualene-diphosphate diphosphate-lyase (reducing, squalene-forming) (MNXR8602_i), EC 1.3.1.-, 1.3.1.96, 2.5.1.21
   H(+) + presqualene diphosphate + NADPH <=> diphosphate(3-) + squalene + NADP(+)  (intracellular)
   Genes: CLUG_00485

17. squalene,NADPH:oxygen oxidoreductase (2,3-epoxidizing) (MNXR4898_i), EC 1.14.13.132, 1.14.99.7
   H(+) + squalene + dioxygen + NADPH <=> (S)-2,3-epoxysqualene + H2O + NADP(+)  (intracellular)
   Genes: CLUG_01944

18. (S)-2,3-Epoxysqualene mutase (cyclizing, lanosterol-forming) (MNXR3256_i), EC 5.4.99.7
   (S)-2,3-epoxysqualene <=> lanosterol  (intracellular)
   Genes: CLUG_00911

19. farnesyl-diphosphate:farnesyl-diphosphate farnesyltransferase (MNXR59177_i), EC 2.5.1.-, 2.5.1.103, 2.5.1.21, 2.5.1.96
   2 Farnesyl diphosphate <=> diphosphate(3-) + presqualene diphosphate  (intracellular)
   Genes: CLUG_00485

20. R07481 (MNXR17333_i), EC 2.1.1.41
   H(+) + S-adenosyl-L-homocysteine + 24-methylenecycloartanol <=> cycloartenol + S-adenosyl-L-methionine  (intracellular)
   Genes: CLUG_02673

21. S-Adenosyl-L-methionine:zymosterol C-methyltransferase (MNXR55901_i), EC 2.1.1.41
   H(+) + fecosterol + S-adenosyl-L-homocysteine <=> S-adenosyl-L-methionine + zymosterol  (intracellular)
   Genes: CLUG_02673

22. cholesterol ester acylhydrolase (MNXR5711_i), EC 3.1.1.13
   H2O + cholesterol ester <=> cholesterol + fatty acid anion  (intracellular)
   Genes: CLUG_00597

23. Acyl-CoA:cholesterol O-acyltransferase (MNXR5661_i), EC 2.3.1.26
   cholesterol + acyl-CoA <=> CoA + cholesterol ester  (intracellular)
   Genes: CLUG_05837

Genes: CLUG_05120, CLUG_01341, CLUG_04246, CLUG_00970, CLUG_04932, CLUG_03122, CLUG_02673, CLUG_00911, CLUG_01042, CLUG_00377, CLUG_02113, CLUG_05409, CLUG_00597, CLUG_05837, CLUG_00485, CLUG_01944